Protein modification > lipidation > glycophosphatidylinositol (GPI) anchor addition > GPI pre-assembly > N-acetylglucosaminyl-phosphatidylinositol de-N-acetylase (PIG-L)
Vanilla planifolia, MapMan bin assignment (PLAZA 5.0)

Identifier: 18.3.4.1.2
Parent bin: Protein modification > lipidation > glycophosphatidylinositol (GPI) anchor addition > GPI pre-assembly

Genes assigned to this bin (1):
- HPP92_027560
